Organism: Helianthus annuus
Source: MapMan bin assignment (PLAZA 5.0)

Genes assigned to this bin (49):
HanXRQChr09g0276211, HanXRQChr09g0269301, HanXRQChr09g0264541, HanXRQChr16g0505951, HanXRQChr01g0011131, HanXRQChr17g0560481, HanXRQChr04g0106321, HanXRQChr09g0269341, HanXRQChr03g0088971, HanXRQChr16g0503441, HanXRQChr12g0354761, HanXRQChr09g0269871, HanXRQChr08g0236891, HanXRQChr15g0467091, HanXRQChr07g0202681, HanXRQChr00c0588g0576321, HanXRQChr05g0158651, HanXRQChr01g0020591, HanXRQChr15g0496221, HanXRQChr05g0147731, HanXRQChr10g0319241, HanXRQChr14g0459931, HanXRQChr02g0051131, HanXRQChr01g0027631, HanXRQChr11g0342011,
HanXRQChr01g0028801, HanXRQChr15g0467081, HanXRQChr05g0155201, HanXRQChr11g0339211, HanXRQChr11g0342071, HanXRQChr07g0192881, HanXRQChr09g0251431, HanXRQChr02g0043811, HanXRQChr17g0570451, HanXRQChr09g0269271, HanXRQChr14g0441161, HanXRQChr07g0186451, HanXRQChr11g0342051, HanXRQChr15g0484821, HanXRQChr09g0253971, HanXRQChr05g0163341, HanXRQChr05g0152711, HanXRQChr09g0269361, HanXRQChr17g0541071, HanXRQChr13g0417761, HanXRQChr09g0261611, HanXRQChr02g0053371, HanXRQChr09g0271501, HanXRQChr16g0501791

MapMan bin: RNA biosynthesis > transcriptional regulation > MYB  transcription factor superfamily > transcription factor (MYB-related)
Identifier: 15.5.2.2
Parent bin: RNA biosynthesis > transcriptional regulation > MYB  transcription factor superfamily
